# DNA damage response > nucleotide excision repair (NER) > transcription-coupled nucleotide excision repair (TC-NER) > deubiquitinase (UBP12-13)

Organism: Citrus clementina
Source: MapMan bin assignment (PLAZA 5.0)

Genes assigned to this bin (2):
- LOC18034157 (ubiquitin carboxyl-terminal hydrolase 13)
- LOC18038489 (ubiquitin carboxyl-terminal hydrolase 12)

Identifier: 14.6.2.3
Parent bin: DNA damage response > nucleotide excision repair (NER) > transcription-coupled nucleotide excision repair (TC-NER)
